Vitamin B6 metabolism in Cohnella massiliensis
Subsystem of 1816691.3 (emmamglass/ProbioticsAndWomensHealth), a genome-scale metabolic model of Cohnella massiliensis. It holds 8 reactions and 8 genes.
The model file names no subsystems; reactions are grouped by the subsystem or pathway that their identifiers have in BiGG, VMH, KEGG or MetaCyc, so a group may be only a fragment of its pathway.
The model names genes by KEGG entries, such as pbk:Back11_10500. These are probably homologs, not this organism's own genes.

1. O-Phospho-4-hydroxy-L-threonine phospho-lyase (adding water), EC 4.2.3.1
   4-(Phosphonooxy)-threonine + H2O -> 4-Hydroxy-L-threonine + Phosphate  (cytosol)
   Genes: pbk:Back11_10500 or pya:PYCH_07240

2. PYRIDOXINE-4-DEHYDROGENASE-RXN, EC 1.1.1.65
   Pyridoxol + NADP <-> Pyridoxal + NADPH + H+  (cytosol)
   Genes: gma:AciX8_4547 or sro:Sros_4507 or rru:Rru_A1059

3. Rxnbwi-11.D, EC 2.7.1.35
   ATP + Pyridoxal <-> Pyridoxal phosphate + ADP + H+  (cytosol)
   Genes: rsk:RSKD131_0231

4. O-Phospho-4-hydroxy-L-threonine:2-oxoglutarate aminotransferase, EC 2.6.1.52
   4-(Phosphonooxy)-threonine + 2-Oxoglutarate <-> 2-Oxo-3-hydroxy-4-phosphobutanoate + L-Glutamate  (cytosol)
   Genes: coh:EAV92_13730

5. 2.7.1.35 (Plastidal), EC 2.7.1.-
   ATP + Pyridoxol <-> Pyridoxine phosphate + ADP + H+  (cytosol)
   Genes: rsk:RSKD131_0231

6. 2.7.1.35 (Plastidal)
   PM + ATP <-> Pyridoxamine phosphate + ADP + H+  (cytosol)
   Genes: rsk:RSKD131_0231

7. NAD-dependent threonine 4-phosphate dehydrogenase, EC 1.1.1.262
   NAD + 4-(Phosphonooxy)-threonine <-> 2-Amino-3-oxo-4-phosphonooxybutyrate + NADH + H+  (cytosol)
   Genes: rhj:HZY79_12550

8. rxn05116
   H+ + 2-Amino-3-oxo-4-phosphonooxybutyrate -> 3-Amino-2-oxopropyl phosphate + CO2  (cytosol)
   Genes: rhj:HZY79_12550

Genes: pbk:Back11_10500, pya:PYCH_07240, gma:AciX8_4547, sro:Sros_4507, rru:Rru_A1059, coh:EAV92_13730, rsk:RSKD131_0231, rhj:HZY79_12550